Cysteine and methionine metabolism in Fusobacterium hwasookii ChDC F206
Subsystem of 1307443.5 (emmamglass/PATHGENN), a genome-scale metabolic model of Fusobacterium hwasookii ChDC F206. It holds 24 reactions and 28 genes.
The model file names no subsystems; reactions are grouped by the subsystem or pathway that their identifiers have in BiGG, VMH, KEGG or MetaCyc, so a group may be only a fragment of its pathway.
Gene identifiers with a prefix, such as fhw:RN87_08525, appear to be sequence matches in KEGG and can belong to other species.

1. L-Serine hydro-lyase (deaminating) (rxn00426_c), EC 4.3.1.17
   L-Serine <=> Dehydroalanine + H2O  (cytosol)
   Genes: fhw:RN87_08525

2. 5'-methylthioadenosine nucleosidase (rxn30734_c), EC 3.2.2.16, 3.2.2.9
   5-Methylthioadenosine + H2O <=> 5-Methylthio-D-ribose + Adenine  (cytosol)
   Genes: fus:HMPREF0409_00604 or fhw:RN87_08020

3. S-Adenosyl-L-homocysteine homocysteinylribohydrolase (rxn00143_c), EC 3.2.2.9
   H2O + S-Adenosyl-homocysteine <=> S-Ribosylhomocysteine + Adenine  (cytosol)
   Genes: fus:HMPREF0409_00604 or fhw:RN87_08020

4. S-(5-deoxy-D-ribos-5-yl)-L-homocysteine homocysteine-lyase[(4S)-4,5-dihydroxypentan-2,3-dione-forming] (rxn14169_c), EC 4.4.1.21
   S-Ribosylhomocysteine => N-(3-Oxododecanoyl)homoserine lactone + Homocysteine  (cytosol)
   Genes: fhw:RN87_07645

5. 5-Methyltetrahydrofolate:L-homocysteine S-methyltransferase (rxn35345_c), EC 2.1.1.13
   Homocysteine + 5-Methyltetrahydrofolate <=> L-Methionine + Tetrahydrofolate  (cytosol)
   Genes: fhw:RN87_11385 or daa:AKL17_2636

6. 2-keto-4-methylthiobutyrate transamination (rxn32249_c), EC 2.6.1.5, 2.6.1.57
   4-methylthio 2-oxobutyrate + L-Glutamate <=> 2-Oxoglutarate + L-Methionine  (cytosol)
   Genes: fhw:RN87_09730

7. L-Cysteate:2-oxoglutarate aminotransferase (rxn33740_c), EC 2.6.1.1
   L-Cysteate + 2-Oxoglutarate <=> 3-Sulfopyruvate + L-Glutamate  (cytosol)
   Genes: fhw:RN87_08730

8. 3-Sulfino-L-Alanine:2-Oxoglutarate Aminotransferase (rxn33295_c), EC 2.6.1.1
   3-Sulfinoalanine + 2-Oxoglutarate <=> 3-Sulfinopyruvate + L-Glutamate  (cytosol)
   Genes: fhw:RN87_08730

9. CGT (rxn34671_c), EC 2.6.1.1, 2.6.1.3
   Mercaptopyruvate + L-Glutamate <=> 2-Oxoglutarate + L-Cysteine  (cytosol)
   Genes: fhw:RN87_08730

10. L-Cysteine Hydrogen-Sulfide-Lyase (Deaminating; Pyruvate-Forming) (rxn33352_c), EC 4.1.99.1, 4.4.1.1, 4.4.1.28
   L-Cysteine + H2O => H2S + NH3 + Pyruvate + H+  (cytosol)
   Genes: mfe:Mefer_1194 or fhw:RN87_09085 or fhw:RN87_09120 or fnc:HMPREF0946_00231

11. L-Cystine L-Cysteine-Lyase (Deaminating) (rxn01735_c), EC 4.4.1.1, 4.4.1.8
   L-Cystine + H2O <=> Thiocysteine + NH3 + Pyruvate  (cytosol)
   Genes: fhw:RN87_09085 or fhw:RN87_09120 or fnc:HMPREF0946_00231

12. O-Acetyl-L-Homoserine:Hydrogen Sulfide S-(3-Amino-3-Carboxypropyl)Transferase (rxn35281_c), EC 2.5.1.49, 4.2.99.10
   O-Acetyl-L-homoserine + H2S => Acetate + Homocysteine  (cytosol)
   Genes: fhw:RN87_10880

13. Cysteine Synthase (rxn32343_c), EC 2.5.1.47, 2.5.1.65
   H2S + O-Acetyl-L-serine => Acetate + L-Cysteine  (cytosol)
   Genes: fhw:RN87_09400 or fhw:RN87_04200 or fhw:RN87_08290

14. O-Acetyl-L-Homoserine Succinate-Lyase (Adding Cysteine) (rxn33298_c), EC 2.5.1.48
   L-Cysteine + O-Acetyl-L-homoserine => Acetate + H+ + Cystathionine  (cytosol)
   Genes: fhw:RN87_10765

15. O-Succinylhomoserine (Thiol)-Lyase (rxn28045_c), EC 2.5.1.48, 4.2.99.9
   L-Cysteine + O-Succinyl-L-homoserine => (2R)-2-azaniumyl-4-{[(2R)-2-azaniumyl-2-carboxylatoethyl]sulfanyl}butanoate + Succinate + H+  (cytosol)
   Genes: fhw:RN87_10765

16. Beta-cystathionase (rxn30634_c), EC 4.4.1.8
   H2O + (2R)-2-azaniumyl-4-{[(2R)-2-azaniumyl-2-carboxylatoethyl]sulfanyl}butanoate => NH3 + Pyruvate + Homocysteine  (cytosol)
   Genes: fhw:RN87_09085 or fhw:RN87_09120 or fnc:HMPREF0946_00231

17. Methionine Adenosyltransferase (rxn28979_c), EC 2.5.1.6
   H2O + ATP + L-Methionine => Phosphate + PPi + S-Adenosyl-L-methionine + H+  (cytosol)
   Genes: fhw:RN87_09840

18. DNA (cytosine-5-)-methyltransferase (rxn35283_c), EC 2.1.1.37
   S-Adenosyl-L-methionine + DNA cytosine <=> S-Adenosyl-homocysteine + DNA 5-methylcytosine + H+  (cytosol)
   Genes: plh:VT85_23895 or mbh:MMB_0688 or echg:FY206_05140 or gyc:GYMC61_3572

19. L-Methionine methanethiol-lyase (deaminating) (rxn30731_c), EC 4.4.1.11
   H2O + L-Methionine => MTTL + NH3 + 2-Oxobutyrate  (cytosol)
   Genes: cbi:CLJ_B0032 or fhw:RN87_04690

20. Homoserine O-Succinyltransferase (rxn33981_c), EC 2.3.1.46
   Succinyl-CoA + L-Homoserine => CoA + O-Succinyl-L-homoserine  (cytosol)
   Genes: fhw:RN87_04190 or meye:TL18_05865

21. METBALT-RXN (rxn27994_c), EC 2.5.1.48, 4.3.1.-
   O-Succinyl-L-homoserine + H2O => NH3 + Succinate + H+ + 2-Oxobutyrate  (cytosol)
   Genes: fhw:RN87_10765

22. Acetyl-CoA:L-homoserine O-acetyltransferase (rxn01303_c), EC 2.3.1.31
   Acetyl-CoA + L-Homoserine => CoA + O-Acetyl-L-homoserine  (cytosol)
   Genes: fhw:RN87_04190 or meye:TL18_05865

23. Serine Acetyltransferase (rxn27109_c), EC 2.3.1.30
   Acetyl-CoA + L-Serine <=> CoA + O-Acetyl-L-serine  (cytosol)
   Genes: fhw:RN87_04195

24. 3-Mercaptolactate:NAD+ oxidoreductase (rxn02228_c), EC 1.1.1.27
   3-Mercaptolactate + NAD <=> NADH + H+ + Mercaptopyruvate  (cytosol)
   Genes: fhw:RN87_08600

Genes: fhw:RN87_08525, mfe:Mefer_1194, fhw:RN87_09085, fhw:RN87_09120, fnc:HMPREF0946_00231, plh:VT85_23895, mbh:MMB_0688, echg:FY206_05140, gyc:GYMC61_3572, fhw:RN87_11385, daa:AKL17_2636, fhw:RN87_08730, fhw:RN87_10880, fus:HMPREF0409_00604, fhw:RN87_08020, fhw:RN87_09730, fhw:RN87_10765, fhw:RN87_09840, cbi:CLJ_B0032, fhw:RN87_04690, fhw:RN87_04190, meye:TL18_05865, fhw:RN87_07645, fhw:RN87_04195, fhw:RN87_09400, fhw:RN87_04200, fhw:RN87_08290, fhw:RN87_08600